Pyridoxal 5'-phosphate biosynthesis in Streptoalloteichus hindustanus

Class: Cofactor biosynthesis. Proteins placed by automatic annotation (unreviewed entries).

Member: pyridoxal 5'-phosphate synthase (glutamine hydrolyzing) (EC 4.3.3.6). Genes: pdxS (SAMN05444320_106466, A0A1M5H9Q7)
  aldehydo-D-ribose 5-phosphate + D-glyceraldehyde 3-phosphate + L-glutamine = pyridoxal 5'-phosphate + L-glutamate + phosphate + 3 H2O + H(+) [RHEA:31507]
Member: pyridoxal 5'-phosphate synthase (glutamine hydrolyzing) (EC 4.3.3.6); glutaminase (EC 3.5.1.2). Genes: pdxT (SAMN05444320_106472, A0A1M5HAD6)
  aldehydo-D-ribose 5-phosphate + D-glyceraldehyde 3-phosphate + L-glutamine = pyridoxal 5'-phosphate + L-glutamate + phosphate + 3 H2O + H(+) [RHEA:31507]
  L-glutamine + H2O = L-glutamate + NH4(+) [RHEA:15889]
